EMBL GEMs Aequorivita sublithincola DSM 14238: Valine, leucine and isoleucine degradation
Organism: Aequorivita sublithincola DSM 14238
4 reactions and 2 genes.
The model file names no subsystems; reactions are grouped by the subsystem or pathway that their identifiers have in BiGG, VMH, KEGG or MetaCyc, so a group may be only a fragment of its pathway.

reaction | equation | compartment | EC | gene rule | PMID
ECOAH12: 3-hydroxyacyl-CoA dehydratase (3-hydroxyisobutyryl-CoA) (mitochondria) | H2O + 2-Methylprop-2-enoyl-CoA -> (S)-3-Hydroxyisobutyryl-CoA | cytosol | 4.2.1.17 | - | -
ECOAH9ir: 2 Methylprop 2 enoyl CoA  2 Methylbut 2 enoyl CoA | H2O + Trans-2-Methylbut-2-enoyl-CoA <-> (S)-3-Hydroxy-2-methylbutyryl-CoA | cytosol | 4.2.1.17 | - | -
HACD9: 3 hydroxyacyl CoA dehydrogenase  2 Methylacetoacetyl CoA | Nicotinamide adenine dinucleotide + (S)-3-Hydroxy-2-methylbutyryl-CoA <-> H+ + Nicotinamide adenine dinucleotide - reduced + 2-Methyl-3-acetoacetyl-CoA | cytosol | 1.1.1.35 | WP_014783718.1 | -
MACCOAT: 2-Methylacetyl-CoA thiolase | Coenzyme A + 2-Methyl-3-acetoacetyl-CoA -> Acetyl-CoA + Propanoyl-CoA | cytosol | 2.3.1.9 | WP_014783719.1 | -

Genes: WP_014783718.1, WP_014783719.1